Metabolic network seed_Seed243231_1 of Geobacter sulfurreducens (strain ATCC 51573 / DSM 12127 / PCA): one group of reactions.

- 2-Phospho-4-(cytidine 5'-diphospho)-2-C-methyl-D-erythritol CMP-lyase (cyclizing) (rxn03910): CMP + 2-C-methyl-D-erythritol 2,4-cyclic diphosphate <=> 4-CDP-2-C-methyl-D-erythritol 2-phosphate [cytoplasm]. Genes: peg.3345

Group: Lyases: phosphorus-oxygen lyases (EC 4.6)
